# Protein homeostasis > ubiquitin-proteasome system > ubiquitin-fold protein conjugation > ubiquitin conjugation (ubiquitylation) > ubiquitin-ligase E3 activities > RING-domain E3 ligase activities > RING-H2-class ligase activities > ubiquitin protein ligase (DRR1)

Organism: Cucumis sativus
Source: MapMan bin assignment (MapMan store resource 536)

Genes assigned to this bin (3):
- csav3_2g031620
- csav3_7g023870
- csav3_7g023880

Identifier: 19.2.2.1.4.3.3.9
Parent bin: Protein homeostasis > ubiquitin-proteasome system > ubiquitin-fold protein conjugation > ubiquitin conjugation (ubiquitylation) > ubiquitin-ligase E3 activities > RING-domain E3 ligase activities > RING-H2-class ligase activities
